Chromatin organisation > DNA methylation > RNA-directed DNA methylation (RdDM) pathway > ribonuclease (RTL2)
Helianthus annuus, MapMan bin assignment (PLAZA 5.0)

Identifier: 12.5.1.12
Parent bin: Chromatin organisation > DNA methylation > RNA-directed DNA methylation (RdDM) pathway

Genes assigned to this bin (2):
- HanXRQChr17g0546431
- HanXRQChr17g0546441
